Organism: Candidatus Saccharimonadaceae bacterium ML1, genome GCA_030253535.1 (Other_Bacteria); 21 of 26 orthologous groups of one pathway present.

- AlaS, Alanyl-tRNA synthetase (COG0013; EC 6.1.1.7): SEML1_0657 (WIO46266.1, 635 aa)
- ArgS, Arginyl-tRNA synthetase (COG0018; EC 6.1.1.19): SEML1_0027 (WIO45671.1, 546 aa)
- AspS, Aspartyl-tRNA synthetase (COG0173; EC 6.1.1.12): SEML1_0757 (WIO46355.1, 598 aa)
- CysS, Cysteinyl-tRNA synthetase (COG0215; EC 6.1.1.16): SEML1_0393 (WIO46019.1, 496 aa)
- GatA, Asp-tRNAAsn/Glu-tRNAGln amidotransferase A subunit or related amidase (COG0154; EC 6.3.5.7): SEML1_0536 (WIO46155.1, 467 aa)
- GatB, Asp-tRNAAsn/Glu-tRNAGln amidotransferase B subunit (COG0064): SEML1_0534 (WIO46153.1, 503 aa)
- GatC, Asp-tRNAAsn/Glu-tRNAGln amidotransferase C subunit (COG0721): SEML1_0537 (WIO46156.1, 96 aa)
- GRS1, Glycyl-tRNA synthetase (COG0423; EC 6.1.1.14): SEML1_0249 (WIO45879.1, 450 aa)
- HisS, Histidyl-tRNA synthetase (COG0124; EC 6.1.1.21): SEML1_0496 (WIO46117.1, 390 aa), SEML1_0583 (WIO46202.1, 435 aa)
- IleS, Isoleucyl-tRNA synthetase (COG0060; EC 6.1.1.5): SEML1_0180 (WIO45810.1, 978 aa)
- LeuS, Leucyl-tRNA synthetase (COG0495; EC 6.1.1.4): SEML1_0597 (WIO46215.1, 916 aa)
- LysU, Lysyl-tRNA synthetase (class II) (COG1190; EC 6.1.1.6): SEML1_0211 (WIO45841.1, 501 aa)
- MetG, Methionyl-tRNA synthetase (COG0143; EC 6.1.1.10): SEML1_0664 (WIO46273.1, 500 aa)
- PheS, Phenylalanyl-tRNA synthetase alpha subunit (COG0016; EC 6.1.1.20): SEML1_0572 (WIO46191.1, 346 aa)
- PheT, Phenylalanyl-tRNA synthetase beta subunit (COG0072; EC 6.1.1.20): SEML1_0562 (WIO46181.1, 853 aa)
- ProS, Prolyl-tRNA synthetase (COG0442; EC 6.1.1.15): SEML1_0209 (WIO45839.1, 412 aa)
- SerS, Seryl-tRNA synthetase (COG0172; EC 6.1.1.11): SEML1_0224 (WIO45854.1, 414 aa)
- TrpS, Tryptophanyl-tRNA synthetase (COG0180; EC 6.1.1.2): SEML1_0443 (WIO46064.1, 346 aa)
- TyrS, Tyrosyl-tRNA synthetase (COG0162; EC 6.1.1.1): SEML1_0507 (WIO46126.1, 403 aa)
- ThrS, Threonyl-tRNA synthetase (COG0441; EC 6.1.1.3): SEML1_0128 (WIO45764.1, 603 aa)
- ValS, Valyl-tRNA synthetase (COG0525; EC 6.1.1.9): SEML1_0044 (WIO45687.1, 851 aa)
Not found in this genome: AsnS (COG0017), GlyS (COG0751), GlyQ (COG0752), LysS (COG1384), SepRS (COG2024)

Pathway or system: Aminoacyl-tRNA synthetases.
